# Mismatch repair - Capnocytophaga gingivalis
KEGG pathway cgh03430
Organism: Capnocytophaga gingivalis (Prokaryotes > Bacteria > Bacteroidota > Capnocytophaga)
The steps and any description are KEGG's general ones. This genome's genes are matched to them by orthology.
Class: Genetic Information Processing > Replication and repair

## Genes
- CGC50_02665: DNA mismatch repair protein MutS [K03555]
- CGC50_00690: DNA mismatch repair protein MutS [K07456]
- CGC50_07940: DNA mismatch repair protein MutL [K03572]
- CGC50_03730: ATP-dependent DNA helicase [K03657; EC 5.6.2.4]
- recJ (CGC50_07800): single-stranded-DNA-specific exonuclease RecJ [K07462; EC 3.1.-.-]
- CGC50_10490: single-stranded DNA-binding protein [K03111]
- CGC50_10540: hypothetical protein [K03111]
- CGC50_13530: DNA polymerase III subunit alpha [K02337; EC 2.7.7.7]
- dnaN (CGC50_01160): DNA polymerase III subunit beta [K02338; EC 2.7.7.7]
- dnaX (CGC50_04495): DNA polymerase III, subunit gamma and tau [K02343; EC 2.7.7.7]
- holA (CGC50_01340): DNA polymerase III subunit delta [K02340; EC 2.7.7.7]
- CGC50_02810: DNA polymerase III subunit delta' [K02341; EC 2.7.7.7]
- CGC50_03970: DNA polymerase III subunit epsilon [K02342; EC 2.7.7.7]
- CGC50_01260: exonuclease [K02342; EC 2.7.7.7]
- CGC50_06090: DNA ligase (NAD(+)) LigA [K01972; EC 6.5.1.2]
